A KEGG organism pathway
Organism: Rickettsia canadensis CA410 (Prokaryotes > Bacteria > Alphaproteobacteria > Rickettsia)
The steps and any description are KEGG's general ones. This genome's genes are matched to them by orthology.

## Reaction sequence 1
(1) Pyruvate + Thiamin diphosphate => 2-(alpha-Hydroxyethyl)thiamine diphosphate. Pyruvate + Thiamin diphosphate <=> 2-(alpha-Hydroxyethyl)thiamine diphosphate + CO2 (R00014, EC 1.2.4.1). Catalysed by pyruvate dehydrogenase E1 component subunit alpha: RCA_01420; pyruvate dehydrogenase E1 component subunit beta: RCA_01425.
(2) 2-(alpha-Hydroxyethyl)thiamine diphosphate + Enzyme N6-(lipoyl)lysine <=> [Dihydrolipoyllysine-residue acetyltransferase] S-acetyldihydrolipoyllysine + Thiamin diphosphate (R03270, EC 1.2.4.1). Catalysed by pyruvate dehydrogenase E1 component subunit alpha: RCA_01420; pyruvate dehydrogenase E1 component subunit beta: RCA_01425.
(3) [Dihydrolipoyllysine-residue acetyltransferase] S-acetyldihydrolipoyllysine <=> Acetyl-CoA + Enzyme N6-(dihydrolipoyl)lysine. Acetyl-CoA + Enzyme N6-(dihydrolipoyl)lysine <=> CoA + [Dihydrolipoyllysine-residue acetyltransferase] S-acetyldihydrolipoyllysine (R02569, EC 2.3.1.12). Catalysed by pyruvate dehydrogenase E2 component (dihydrolipoyllysine-residue acetyltransferase): RCA_02515.
* Alternative to steps 1-3: Pyruvate => Acetyl-CoA. Pyruvate + CoA + NAD+ <=> Acetyl-CoA + CO2 + NADH + H+ (R00209, EC 1.2.1.104). Catalysed by pyruvate dehydrogenase E1 component subunit alpha: RCA_01420; pyruvate dehydrogenase E1 component subunit beta: RCA_01425; dihydrolipoyl dehydrogenase: RCA_02335, RCA_04750; pyruvate dehydrogenase E2 component (dihydrolipoyllysine-residue acetyltransferase): RCA_02515.
(4) Enzyme N6-(dihydrolipoyl)lysine <=> Enzyme N6-(lipoyl)lysine. Enzyme N6-(dihydrolipoyl)lysine + NAD+ <=> Enzyme N6-(lipoyl)lysine + NADH + H+ (R07618, EC 1.8.1.4). Catalysed by dihydrolipoyl dehydrogenase: RCA_02335, RCA_04750.

## Reaction sequence 2
(1) (S)-Malate <=> Pyruvate + CO2. (S)-Malate + NADP+ <=> Pyruvate + CO2 + NADPH + H+ (R00216, EC 1.1.1.40). Catalysed by malate dehydrogenase (oxaloacetate-decarboxylating)(NADP+): RCA_03250.
(2) Pyruvate <=> Phosphoenolpyruvate. ATP + Pyruvate + Orthophosphate <=> AMP + Phosphoenolpyruvate + Diphosphate (R00206, EC 2.7.9.1). Catalysed by pyruvate, orthophosphate dikinase: RCA_02595.

## Further reactions
* Oxaloacetate <=> (S)-Malate. (S)-Malate + NAD+ <=> Oxaloacetate + NADH + H+ (R00342, EC 1.1.1.37). Catalysed by malate dehydrogenase: RCA_03215.
* (S)-Malate <=> Fumarate. (S)-Malate <=> Fumarate + H2O (R01082, EC 4.2.1.2). Catalysed by fumarate hydratase, class II: fumC (RCA_04045).

Name of this pathway: Pyruvate metabolism - Rickettsia canadensis CA410
KEGG pathway rcc00620
Class: Metabolism > Carbohydrate metabolism

## Modules complete in this genome
* Pyruvate oxidation, pyruvate => acetyl-CoA (M00307)
* CAM (Crassulacean acid metabolism), light (M00169)
